Scaf11
Organism: Rattus norvegicus (translated from human by orthology)
Identifier: D4ABH1

Regulation collected from pathway and interaction resources:
A6J4J4 acts on Scaf11 [SPIKE; PMID 17525332]
Atr acts on Scaf11 [SPIKE; PMID 18077418]
Srpk1 acts on Scaf11 [HPRD, PhosphoPoint; PMID 8208298]
Signalling regulators without a cited paper, each acts on Scaf11: Chek1 [HPRD, PhosphoSite, iPTMnet, phosphoELM]
Binding partners, no direction known: A0A8I5ZSN8 [HPRD, SPIKE; PMID 9447963, 16713569]; A0A8I6A9Y1 [HINT, HPRD, IntAct, Lit-BM-17, SPIKE; PMID 33961781, 9447963, 21988832, 16713569]; A6ISR1 [HPRD, SPIKE; PMID 9447963, 16713569]; B2RZ74 [HPRD, SPIKE; PMID 9447963, 16713569]; Ddx20 [HPRD, SPIKE; PMID 10601333, 17145710]; Smn1 [HPRD, SPIKE; PMID 10942426, 11092763, 9323129, 17145710]; Srsf1 [HINT, HPRD, SPIKE; PMID 33961781, 9447963, 16713569]; Srsf2 [HPRD, SPIKE; PMID 9447963, 16713569]